# Protein biosynthesis > translation initiation > mRNA loading > eIF-iso4F unwinding complex > component eIF-iso4E

Organism: Vaccinium macrocarpon
Source: MapMan bin assignment (PLAZA 5.0)

Genes assigned to this bin (1):
- vmacro08546

Identifier: 17.4.2.4.1
Parent bin: Protein biosynthesis > translation initiation > mRNA loading > eIF-iso4F unwinding complex
